One subsystem of EMBL GEMs Sulfurospirillum multivorans DSM 12446, a genome-scale metabolic model of Sulfurospirillum multivorans DSM 12446: 3 reactions and 3 genes.
The model file names no subsystems; reactions are grouped by the subsystem or pathway that their identifiers have in BiGG, VMH, KEGG or MetaCyc, so a group may be only a fragment of its pathway.

1. ACP1 FMN, EC 3.1.3.2
   FMN + H2O -> Phosphate + Riboflavin  (cytosol)
   Genes: WP_025343459.1

2. GTP cyclohydrolase II
   GTP + 3 H2O -> Formate + 2 H+ + Diphosphate + 2 5 Diamino 6 hydroxy 4 5 phosphoribosylamino pyrimidine  (cytosol)
   Genes: WP_025344661.1

3. Diaminohydroxyphosphoribosylaminopyrimidine deaminase
   H+ + H2O + 2 5 Diamino 6 hydroxy 4 5 phosphoribosylamino pyrimidine -> 5-Amino-6-(5'-phosphoribosylamino)uracil + Ammonium  (cytosol)
   Genes: WP_025343525.1

Genes: WP_025343459.1, WP_025343525.1, WP_025344661.1

Subsystem: Riboflavin metabolism